Clusters of the STRING functional association network
Organism: Trypanosoma theileri
Each line gives the genes, then the name.

TM35_000791140, TM35_000291820, TM35_000252300, TM35_000162460, TM35_000073310 -> Exocyst, and Gtr1/RagA G protein conserved region
TM35_000272140, TM35_000142580, TM35_000121740, TM35_000092700, TM35_000061940 -> TBC/RABGAPs, and Tetratricopeptide repeat
TM35_000321910, TM35_000302350, TM35_000162730, TM35_000121280, TM35_000082010, TM35_000034010 -> Mixed, incl. Endocytic vesicle, and VPS9 domain
TM35_000441470, TM35_000322150, TM35_000271700, TM35_000122990, TM35_000112360, TM35_000111240, TM35_000073610, TM35_000063180, TM35_000052310, TM35_000053330, TM35_000042740, TM35_000034550, TM35_000032430, TM35_000022990, TM35_000011300 -> HOPS complex, and Vam6/VPS39/TRAP1 family
TM35_000441470, TM35_000322150, TM35_000271700, TM35_000111240, TM35_000073610, TM35_000063180, TM35_000052310, TM35_000053330, TM35_000034550, TM35_000032430 -> HOPS complex
TM35_000441470, TM35_000271700, TM35_000111240, TM35_000063180, TM35_000053330 -> HOPS complex
TM35_000341980, TM35_000341790, TM35_000342190, TM35_000231490, TM35_000191500, TM35_000182530, TM35_000141290, TM35_000072090, TM35_000074700, TM35_000073530 -> Domain in Tre-2, BUB2p, and Cdc16p. Probable Rab-GAPs.
TM35_000341980, TM35_000231490, TM35_000191500, TM35_000141290, TM35_000073530 -> Domain in Tre-2, BUB2p, and Cdc16p. Probable Rab-GAPs.
TM35_001641010, TM35_001641000, TM35_001641020, TM35_001641030, TM35_001031050, TM35_000421770, TM35_000341970, TM35_000341990, TM35_000251520, TM35_000251510, TM35_000251500, TM35_000231480, TM35_000221820, TM35_000152820, TM35_000122600, TM35_000091110, TM35_000092010, TM35_000081720, TM35_000072620, TM35_000064910, TM35_000033870, TM35_000033950, TM35_000023890, TM35_000012480 -> Mixed, incl. RAC2 GTPase cycle, and ADP-ribosylation factor-like protein 2/3
TM35_000421770, TM35_000341970, TM35_000341990, TM35_000231480, TM35_000221820, TM35_000152820, TM35_000122600, TM35_000092010, TM35_000072620, TM35_000064910, TM35_000033870, TM35_000033950, TM35_000023890, TM35_000012480 -> Mixed, incl. ADP-ribosylation factor-like protein 2/3, and Post-chaperonin tubulin folding pathway
TM35_000231480, TM35_000092010, TM35_000072620, TM35_000064910, TM35_000033950 -> CARP motif, and ADP-ribosylation factor-like protein 2/3
TM35_000421770, TM35_000221820, TM35_000152820, TM35_000122600, TM35_000033870 -> Beta-tubulin binding, and Epsilon tubulin
TM35_000461360, TM35_000431140, TM35_000451680, TM35_000361560, TM35_000341050, TM35_000371820, TM35_000302370, TM35_000292580, TM35_000292470, TM35_000211420, TM35_000211520, TM35_000241890, TM35_000212120, TM35_000161440, TM35_000171610, TM35_000142090, TM35_000162580, TM35_000151310, TM35_000121330, TM35_000111390, TM35_000112670, TM35_000081920, TM35_000084560, TM35_000083610, TM35_000063380, TM35_000021750, TM35_000016310, TM35_000015060, TM35_000015360 -> Histone acetyltransferase complex, and SNF2, N-terminal
TM35_001641010, TM35_001641000, TM35_001641020, TM35_001641030, TM35_001031050, TM35_000251520, TM35_000251510, TM35_000251500, TM35_000091110, TM35_000081720 -> RAC2 GTPase cycle
TM35_001641010, TM35_001641000, TM35_001641020, TM35_001641030, TM35_000251510 -> RAC2 GTPase cycle
TM35_000431140, TM35_000451680, TM35_000361560, TM35_000341050, TM35_000371820, TM35_000302370, TM35_000292580, TM35_000292470, TM35_000211420, TM35_000241890, TM35_000212120, TM35_000161440, TM35_000142090, TM35_000162580, TM35_000151310, TM35_000121330, TM35_000112670, TM35_000081920, TM35_000083610, TM35_000063380, TM35_000021750, TM35_000016310, TM35_000015360 -> Histone acetyltransferase complex, and SNF2, N-terminal
TM35_000721170, TM35_000431940, TM35_000401740, TM35_000441250, TM35_000341340, TM35_000371860, TM35_000371020, TM35_000371220, TM35_000321980, TM35_000332060, TM35_000292390, TM35_000281300, TM35_000311760, TM35_000281250, TM35_000251940, TM35_000231670, TM35_000201050, TM35_000201960, TM35_000232010, TM35_000192210, TM35_000191450, TM35_000201080, TM35_000171490, TM35_000181950, TM35_000172590, TM35_000161430, TM35_000162930, TM35_000151670, TM35_000152170, TM35_000121610, TM35_000123180, TM35_000093440, TM35_000092580, TM35_000081190, TM35_000072590, TM35_000073400, TM35_000072770, TM35_000063470, TM35_000064170, TM35_000064930, TM35_000053600, TM35_000054010, TM35_000044480, TM35_000032390, TM35_000032570, TM35_000033300, TM35_000021080, TM35_000032730, TM35_000024920, TM35_000023460, TM35_000013450, TM35_000011000, TM35_000015010, TM35_000014950, TM35_000015350, TM35_000016830, TM35_000016990 -> Mixed, incl. trans-Golgi Network Vesicle Budding, and Endocytosis
TM35_000721170, TM35_000431940, TM35_000401740, TM35_000441250, TM35_000341340, TM35_000371860, TM35_000371020, TM35_000371220, TM35_000321980, TM35_000332060, TM35_000292390, TM35_000281300, TM35_000311760, TM35_000281250, TM35_000251940, TM35_000201050, TM35_000201960, TM35_000192210, TM35_000201080, TM35_000171490, TM35_000181950, TM35_000172590, TM35_000161430, TM35_000162930, TM35_000151670, TM35_000152170, TM35_000121610, TM35_000123180, TM35_000093440, TM35_000092580, TM35_000081190, TM35_000072590, TM35_000073400, TM35_000072770, TM35_000063470, TM35_000064170, TM35_000064930, TM35_000053600, TM35_000054010, TM35_000044480, TM35_000032390, TM35_000033300, TM35_000021080, TM35_000032730, TM35_000023460, TM35_000013450, TM35_000011000, TM35_000015010, TM35_000015350, TM35_000016830, TM35_000016990 -> Mixed, incl. AP-type membrane coat adaptor complex, and trans-Golgi Network Vesicle Budding
TM35_000721170, TM35_000431940, TM35_000401740, TM35_000441250, TM35_000341340, TM35_000371860, TM35_000371020, TM35_000371220, TM35_000281300, TM35_000281250, TM35_000251940, TM35_000201960, TM35_000192210, TM35_000201080, TM35_000181950, TM35_000161430, TM35_000152170, TM35_000123180, TM35_000093440, TM35_000092580, TM35_000081190, TM35_000073400, TM35_000063470, TM35_000064930, TM35_000054010, TM35_000033300, TM35_000032730, TM35_000023460, TM35_000013450, TM35_000011000, TM35_000015010, TM35_000015350, TM35_000016830, TM35_000016990 -> AP-type membrane coat adaptor complex, and trans-Golgi Network Vesicle Budding
TM35_000431940, TM35_000401740, TM35_000441250, TM35_000341340, TM35_000371860, TM35_000371020, TM35_000371220, TM35_000281300, TM35_000251940, TM35_000201960, TM35_000192210, TM35_000201080, TM35_000181950, TM35_000161430, TM35_000152170, TM35_000093440, TM35_000092580, TM35_000081190, TM35_000073400, TM35_000063470, TM35_000054010, TM35_000033300, TM35_000023460, TM35_000013450, TM35_000011000, TM35_000015010, TM35_000015350, TM35_000016830, TM35_000016990 -> Mixed, incl. AP-type membrane coat adaptor complex, and Adaptor protein complex, sigma subunit
TM35_000431140, TM35_000451680, TM35_000361560, TM35_000292580, TM35_000211420, TM35_000161440, TM35_000142090, TM35_000162580, TM35_000151310, TM35_000121330, TM35_000112670, TM35_000083610, TM35_000063380, TM35_000021750, TM35_000016310, TM35_000015360 -> Histone acetyltransferase complex, and SNF2, N-terminal
TM35_000431940, TM35_000401740, TM35_000441250, TM35_000341340, TM35_000371860, TM35_000371020, TM35_000371220, TM35_000281300, TM35_000192210, TM35_000201080, TM35_000161430, TM35_000152170, TM35_000092580, TM35_000081190, TM35_000073400, TM35_000063470, TM35_000054010, TM35_000033300, TM35_000023460, TM35_000011000, TM35_000015010, TM35_000015350, TM35_000016830 -> AP-type membrane coat adaptor complex, and Adaptor protein complex, sigma subunit
TM35_000441250, TM35_000192210, TM35_000161430, TM35_000092580, TM35_000081190, TM35_000073400, TM35_000033300, TM35_000023460, TM35_000011000, TM35_000016830 -> Lysosome Vesicle Biogenesis, and AP-1/2/4 complex subunit beta
TM35_000092580, TM35_000081190, TM35_000023460, TM35_000011000, TM35_000016830 -> Lysosome Vesicle Biogenesis, and AP-1/2/4 complex subunit beta
TM35_000451680, TM35_000361560, TM35_000161440, TM35_000142090, TM35_000121330, TM35_000083610, TM35_000063380, TM35_000021750, TM35_000016310, TM35_000015360 -> Histone acetyltransferase complex, and Histone exchange
TM35_000431940, TM35_000341340, TM35_000371860, TM35_000371220, TM35_000054010, TM35_000015010 -> Clathrin-coated vesicle
TM35_000161440, TM35_000121330, TM35_000063380, TM35_000016310, TM35_000015360 -> Swr1 complex, and Histone exchange
TM35_000292390, TM35_000311760, TM35_000201050, TM35_000171490, TM35_000172590, TM35_000121610, TM35_000072590, TM35_000072770, TM35_000064170, TM35_000044480 -> Mixed, incl. Retromer complex, and Phox homology
TM35_000201050, TM35_000172590, TM35_000121610, TM35_000064170, TM35_000044480 -> Retromer complex, and Phox homology
TM35_000231670, TM35_000232010, TM35_000191450, TM35_000032570, TM35_000024920, TM35_000014950 -> Dynamin, N-terminal, and Regulation of endocytosis
TM35_000521420, TM35_000381440, TM35_000311960, TM35_000222370, TM35_000063220 -> Vesicle transport protein SFT2, and Cellular hexose transport
TM35_000401140, TM35_000381380, TM35_000272020, TM35_000252140, TM35_000242310, TM35_000242290, TM35_000242300, TM35_000202440, TM35_000201500, TM35_000171430, TM35_000182500, TM35_000172320, TM35_000111310, TM35_000073670, TM35_000063620, TM35_000064960, TM35_000051270, TM35_000045500, TM35_000035090, TM35_000035030, TM35_000015700 -> Mixed, incl. Zinc influx into cells by the SLC39 gene family, and Kinesin complex
TM35_000401140, TM35_000252140, TM35_000242310, TM35_000242290, TM35_000242300, TM35_000202440, TM35_000201500, TM35_000171430, TM35_000182500, TM35_000172320, TM35_000073670, TM35_000063620, TM35_000064960, TM35_000045500, TM35_000035090, TM35_000015700 -> Mixed, incl. Zinc influx into cells by the SLC39 gene family, and Kinesin complex
TM35_000252140, TM35_000202440, TM35_000073670, TM35_000035090, TM35_000015700 -> Mixed, incl. CAMSAP CH domain, and EF-hand domain pair
TM35_000242310, TM35_000242290, TM35_000242300, TM35_000171430, TM35_000182500, TM35_000172320, TM35_000064960, TM35_000045500 -> Zinc influx into cells by the SLC39 gene family, and EF-hand domain pair
TM35_000381380, TM35_000272020, TM35_000111310, TM35_000051270, TM35_000035030 -> Mixed, incl. Kinesin binding, and FGFR1 oncogene partner (FOP), N-terminal dimerisation domain
TM35_001091020, TM35_000491260, TM35_000421360, TM35_000391150, TM35_000371900, TM35_000341610, TM35_000291970, TM35_000292190, TM35_000271270, TM35_000231180, TM35_000251250, TM35_000242400, TM35_000211590, TM35_000201320, TM35_000182690, TM35_000182580, TM35_000173150, TM35_000173020, TM35_000142100, TM35_000142300, TM35_000133070, TM35_000112710, TM35_000132340, TM35_000112960, TM35_000101360, TM35_000091820, TM35_000092510, TM35_000082340, TM35_000081910, TM35_000071560, TM35_000073600, TM35_000074580, TM35_000073750, TM35_000073520, TM35_000074950, TM35_000071830, TM35_000063660, TM35_000061340, TM35_000051500, TM35_000054300, TM35_000051950, TM35_000042880, TM35_000043220, TM35_000045460, TM35_000045120, TM35_000032200, TM35_000032470, TM35_000032740, TM35_000034400, TM35_000034280, TM35_000032220, TM35_000022080, TM35_000031430, TM35_000033230, TM35_000023210, TM35_000011310, TM35_000013620, TM35_000015510 -> Small-subunit processome, and rRNA processing in the nucleus and cytosol
TM35_001091020, TM35_000421360, TM35_000391150, TM35_000371900, TM35_000291970, TM35_000271270, TM35_000231180, TM35_000251250, TM35_000242400, TM35_000211590, TM35_000201320, TM35_000182690, TM35_000182580, TM35_000173020, TM35_000142100, TM35_000142300, TM35_000133070, TM35_000112710, TM35_000132340, TM35_000112960, TM35_000101360, TM35_000091820, TM35_000092510, TM35_000081910, TM35_000071560, TM35_000073600, TM35_000074580, TM35_000073520, TM35_000074950, TM35_000071830, TM35_000063660, TM35_000051500, TM35_000054300, TM35_000051950, TM35_000042880, TM35_000043220, TM35_000045460, TM35_000045120, TM35_000032200, TM35_000032470, TM35_000032740, TM35_000034400, TM35_000034280, TM35_000022080, TM35_000031430, TM35_000033230, TM35_000011310, TM35_000013620, TM35_000015510 -> Small-subunit processome, and Preribosome, small subunit precursor
TM35_000421360, TM35_000391150, TM35_000371900, TM35_000231180, TM35_000251250, TM35_000242400, TM35_000211590, TM35_000201320, TM35_000182690, TM35_000182580, TM35_000173020, TM35_000142100, TM35_000142300, TM35_000133070, TM35_000112710, TM35_000132340, TM35_000112960, TM35_000101360, TM35_000091820, TM35_000081910, TM35_000071560, TM35_000073600, TM35_000071830, TM35_000063660, TM35_000054300, TM35_000042880, TM35_000045460, TM35_000045120, TM35_000032200, TM35_000034400, TM35_000034280, TM35_000022080, TM35_000031430, TM35_000033230, TM35_000011310, TM35_000013620 -> Small-subunit processome, and Regulation of transcription by RNA polymerase I
TM35_000421360, TM35_000391150, TM35_000251250, TM35_000242400, TM35_000211590, TM35_000201320, TM35_000182690, TM35_000182580, TM35_000173020, TM35_000142100, TM35_000142300, TM35_000133070, TM35_000112710, TM35_000132340, TM35_000112960, TM35_000091820, TM35_000081910, TM35_000073600, TM35_000071830, TM35_000063660, TM35_000054300, TM35_000042880, TM35_000045460, TM35_000032200, TM35_000034400, TM35_000034280, TM35_000022080, TM35_000031430, TM35_000033230, TM35_000011310, TM35_000013620 -> Small-subunit processome, and Regulation of transcription by RNA polymerase I
